Isopentenyl diphosphate biosynthesis via mevalonate pathway in Aspergillus taichungensis

Class: Isoprenoid biosynthesis. Proteins placed by automatic annotation (unreviewed entries).

Sub-pathway: isopentenyl diphosphate from (R)-mevalonate
Step 1 of 3: mevalonate kinase (EC 2.7.1.36). Genes: BDW42DRAFT_165619 (A0A2J5HZY8)
  (R)-mevalonate + ATP = (R)-5-phosphomevalonate + ADP + H(+) [RHEA:17065]
Step 2 of 3: phosphomevalonate kinase (EC 2.7.4.2). Genes: BDW42DRAFT_121139 (A0A2J5I814)
  (R)-5-phosphomevalonate + ATP = (R)-5-diphosphomevalonate + ADP [RHEA:16341]
Step 3 of 3: diphosphomevalonate decarboxylase (EC 4.1.1.33). Genes: BDW42DRAFT_195576 (A0A2J5HNU5)
  (R)-5-diphosphomevalonate + ATP = isopentenyl diphosphate + ADP + CO2 + phosphate [RHEA:23732]
